A KEGG organism pathway
Organism: Rhizobium leguminosarum bv. trifolii CB782 (Prokaryotes > Bacteria > Alphaproteobacteria > Rhizobium)
Genes are placed on KEGG's reference pathway by orthology. The organism may not use every step.

Reactions
3-Hydroxyanthranilate => Cinnavalininate. 2 3-Hydroxyanthranilate + 4 Oxygen <=> Cinnavalininate + 2 Superoxide + 2 Hydrogen peroxide + 2 H+ (R02670, EC 1.11.1.21, 1.11.1.6). Catalysed by catalase: RLEG12_18480; catalase-peroxidase: RLEG12_06315.
Indolepyruvate => Indole-3-acetaldehyde. Indolepyruvate <=> Indole-3-acetaldehyde + CO2 (R01974, EC 4.1.1.74). Catalysed by indolepyruvate decarboxylase: RLEG12_10425.
Indole-3-acetaldehyde => Indole-3-acetate. Indole-3-acetaldehyde + NAD+ + H2O <=> Indole-3-acetate + NADH + H+ (R02678, EC 1.2.1.3). Catalysed by aldehyde dehydrogenase (NAD+): RLEG12_05255, RLEG12_08565, RLEG12_09640, RLEG12_09805.
(Indol-3-yl)acetamide => Indole-3-acetate. (Indol-3-yl)acetamide + H2O <=> Indole-3-acetate + Ammonia (R03096, EC 3.5.1.4). Catalysed by amidase: RLEG12_06490.
3-Indoleacetonitrile => (Indol-3-yl)acetamide. (Indol-3-yl)acetamide <=> 3-Indoleacetonitrile + H2O (R04020, EC 4.2.1.84). Catalysed by nitrile hydratase subunit alpha: RLEG12_23755; nitrile hydratase subunit beta: RLEG12_23750.
3-Hydroxykynurenamine => 4,8-Dihydroxyquinoline. 3-Hydroxykynurenamine + Oxygen <=> 4,8-Dihydroxyquinoline + Ammonia + Hydrogen peroxide (R04907, EC 1.4.3.4). Catalysed by monoamine oxidase: RLEG12_02080.
2-Oxoadipate => Glutaryl-CoA. 2-Oxoadipate + CoA + NAD+ <=> Glutaryl-CoA + CO2 + NADH + H+ (R01933, EC 1.2.1.-). Catalysed by dihydrolipoyl dehydrogenase: RLEG12_05220, RLEG12_19520, RLEG12_29810; 2-oxoglutarate dehydrogenase E2 component (dihydrolipoamide succinyltransferase): RLEG12_29835.
Glutaryl-CoA => Crotonoyl-CoA. Glutaryl-CoA + Electron-transferring flavoprotein <=> Crotonoyl-CoA + Reduced electron-transferring flavoprotein + CO2 (R02488, EC 1.3.8.6). Catalysed by glutaryl-CoA dehydrogenase: RLEG12_02870.
Crotonoyl-CoA => (S)-3-Hydroxybutanoyl-CoA. (S)-3-Hydroxybutanoyl-CoA <=> Crotonoyl-CoA + H2O (R03026, EC 4.2.1.17). Catalysed by enoyl-CoA hydratase: RLEG12_33230; 3-hydroxyacyl-CoA dehydrogenase / enoyl-CoA hydratase / 3-hydroxybutyryl-CoA epimerase: RLEG12_12405.
(S)-3-Hydroxybutanoyl-CoA => Acetoacetyl-CoA. (S)-3-Hydroxybutanoyl-CoA + NAD+ <=> Acetoacetyl-CoA + NADH + H+ (R01975, EC 1.1.1.35). Catalysed by 3-hydroxyacyl-CoA dehydrogenase / enoyl-CoA hydratase / 3-hydroxybutyryl-CoA epimerase: RLEG12_12405.
Acetoacetyl-CoA => Acetyl-CoA. 2 Acetyl-CoA <=> CoA + Acetoacetyl-CoA (R00238, EC 2.3.1.9). Catalysed by acetyl-CoA C-acetyltransferase: RLEG12_05195, RLEG12_06280, RLEG12_12395, RLEG12_30705.
5-Hydroxykynurenamine => 4,6-Dihydroxyquinoline. 5-Hydroxykynurenamine + H2O + Oxygen <=> 4,6-Dihydroxyquinoline + Ammonia + Hydrogen peroxide + H2O (R04908, EC 1.4.3.4). Catalysed by monoamine oxidase: RLEG12_02080.
Serotonin => 5-Hydroxyindoleacetaldehyde. Serotonin + H2O + Oxygen <=> 5-Hydroxyindoleacetaldehyde + Ammonia + Hydrogen peroxide (R02908, EC 1.4.3.4). Catalysed by monoamine oxidase: RLEG12_02080.
5-Hydroxyindoleacetaldehyde => 5-Hydroxyindoleacetate. 5-Hydroxyindoleacetaldehyde + NAD+ + H2O <=> 5-Hydroxyindoleacetate + H+ + NADH (R04903, EC 1.2.1.3). Catalysed by aldehyde dehydrogenase (NAD+): RLEG12_05255, RLEG12_08565, RLEG12_09640, RLEG12_09805.
Tryptamine => Indole-3-acetaldehyde. Tryptamine + H2O + Oxygen <=> Indole-3-acetaldehyde + Ammonia + Hydrogen peroxide (R02173, EC 1.4.3.4). Catalysed by monoamine oxidase: RLEG12_02080.

Name of this pathway: Tryptophan metabolism - Rhizobium leguminosarum bv. trifolii CB782
KEGG pathway rlu00380
Class: Metabolism > Amino acid metabolism
